Gluconeogenesis in Lactiplantibacillus plantarum ZJ316

Genome GCF_000338115.2 (Bacilli); 3 of 6 orthologous groups present.

- PpsA, Phosphoenolpyruvate synthase/pyruvate phosphate dikinase (COG0574; EC 2.7.9.1;EC 2.7.9.2): ZJ316_RS09030 (WP_015380400.1, 798 aa)
- PckA, Phosphoenolpyruvate carboxykinase, ATP-dependent (COG1866; EC 4.1.1.49): ZJ316_RS00265 (WP_015379508.1, 553 aa)
- SuhB, Archaeal fructose-1,6-bisphosphatase (COG0483; EC 3.1.3.11): ZJ316_RS10275 (WP_003640819.1, 257 aa)
Not found in this genome: PckG (COG1274), Fbp (COG0158), FbpC (COG3855)
